UDP-alpha-D-xylose biosynthesis in Reyranella soli

Class: Nucleotide-sugar biosynthesis. Proteins placed by automatic annotation (unreviewed entries).

Other members. Genes: RSO01_60730 (A0A512NIX8), RSO01_79440 (A0A512NPA4)
